Organism: Sulfitobacter mediterraneus. Proteins placed by automatic annotation (unreviewed entries).

Member: 3-hydroxyacyl-CoA dehydrogenase (EC 1.1.1.35). Genes: PM02_04895 (A0A061STH8), PM02_11050 (A0A061STJ8)
  a (3S)-3-hydroxyacyl-CoA + NAD(+) = a 3-oxoacyl-CoA + NADH + H(+) [RHEA:22432]
Other members. Genes: PM02_13845 (A0A061SLG4), PM02_17495 (A0A061SRD6)

Pathway: fatty acid beta-oxidation (lipid metabolism) in Sulfitobacter mediterraneus.
